Organism: Limosilactobacillus reuteri subsp. reuteri. Proteins placed by automatic annotation (unreviewed entries).

Sub-pathway: L-homoserine from L-aspartate
Step 1 of 3: aspartate kinase (EC 2.7.2.4). Genes: Lreu_0611 (A5VJ54)
  L-aspartate + ATP = 4-phospho-L-aspartate + ADP [RHEA:23776]
Step 2 of 3: aspartate-semialdehyde dehydrogenase (EC 1.2.1.11). Genes: asd (Lreu_0618, A5VJ61)
  L-aspartate 4-semialdehyde + phosphate + NADP(+) = 4-phospho-L-aspartate + NADPH + H(+) [RHEA:24284]

Pathway: L-methionine biosynthesis via de novo pathway (amino-acid biosynthesis) in Limosilactobacillus reuteri subsp. reuteri.
